Organism: Tolypocladium paradoxum. Proteins placed by automatic annotation (unreviewed entries).

Sub-pathway: 5-amino-1-(5-phospho-D-ribosyl)imidazole from N(2)-formyl-N(1)-(5-phospho-D-ribosyl)glycinamide
Step 2 of 2: phosphoribosylformylglycinamidine cyclo-ligase (EC 6.3.3.1); phosphoribosylamine--glycine ligase (EC 6.3.4.13). Genes: TPAR_06197 (A0A2S4KTZ0)
  2-formamido-N(1)-(5-O-phospho-beta-D-ribosyl)acetamidine + ATP = 5-amino-1-(5-phospho-beta-D-ribosyl)imidazole + ADP + phosphate + H(+) [RHEA:23032]
  5-phospho-beta-D-ribosylamine + glycine + ATP = N(1)-(5-phospho-beta-D-ribosyl)glycinamide + ADP + phosphate + H(+) [RHEA:17453]

Sub-pathway: 5-amino-1-(5-phospho-D-ribosyl)imidazole-4-carboxylate from 5-amino-1-(5-phospho-D-ribosyl)imidazole (carboxylase route)
Step 1 of 1: phosphoribosylaminoimidazole carboxylase (EC 4.1.1.21). Genes: TPAR_06735 (A0A2S4KSC5)
  5-amino-1-(5-phospho-D-ribosyl)imidazole-4-carboxylate + H(+) = 5-amino-1-(5-phospho-beta-D-ribosyl)imidazole + CO2 [RHEA:10792]

Sub-pathway: 5-amino-1-(5-phospho-D-ribosyl)imidazole-4-carboxamide from 5-amino-1-(5-phospho-D-ribosyl)imidazole-4-carboxylate
Step 2 of 2: adenylosuccinate lyase (EC 4.3.2.2). Genes: TPAR_00323 (A0A2S4LAL9)
  N(6)-(1,2-dicarboxyethyl)-AMP = fumarate + AMP [RHEA:16853]
  (2S)-2-[5-amino-1-(5-phospho-beta-D-ribosyl)imidazole-4-carboxamido]succinate = 5-amino-1-(5-phospho-beta-D-ribosyl)imidazole-4-carboxamide + fumarate [RHEA:23920]

Sub-pathway: IMP from 5-formamido-1-(5-phospho-D-ribosyl)imidazole-4-carboxamide
Step 1 of 1: IMP cyclohydrolase (EC 3.5.4.10); phosphoribosylaminoimidazolecarboxamide formyltransferase (EC 2.1.2.3). Genes: TPAR_03208 (A0A2S4L264)
  IMP + H2O = 5-formamido-1-(5-phospho-D-ribosyl)imidazole-4-carboxamide [RHEA:18445]
  (6R)-10-formyltetrahydrofolate + 5-amino-1-(5-phospho-beta-D-ribosyl)imidazole-4-carboxamide = 5-formamido-1-(5-phospho-D-ribosyl)imidazole-4-carboxamide + (6S)-5,6,7,8-tetrahydrofolate [RHEA:22192]

Sub-pathway: N(1)-(5-phospho-D-ribosyl)glycinamide from 5-phospho-alpha-D-ribose 1-diphosphate
Step 1 of 2: amidophosphoribosyltransferase (EC 2.4.2.14). Genes: TPAR_00801 (A0A2S4L972)
  5-phospho-beta-D-ribosylamine + L-glutamate + diphosphate = 5-phospho-alpha-D-ribose 1-diphosphate + L-glutamine + H2O [RHEA:14905]

Not placed at a step:
Other members. Genes: TPAR_05594 (A0A2S4KVI4)

Pathway: IMP biosynthesis via de novo pathway (purine metabolism) in Tolypocladium paradoxum.
